Pathway: valproic acid pharmacokinetics pathway
Species: Heterocephalus glaber
Database: Rat Genome Database Pathway Ontology annotations
Description: The pathway of processing - absorption, distribution, metabolism or elimination - of valproic acid, a drug used as a mood-stabilizing and for the treatment of epilepsy. Genetic variations can result in changes in the availability of the drug.
Identifier: PW:0001452
Parent terms: is a valproic acid drug pathway
Evidence codes: ISO sequence orthology

Genes annotated directly: ISO from SMPDB (6):
- Hadha (hydroxyacyl-CoA dehydrogenase trifunctional multienzyme complex subunit alpha)
- Hadhb (hydroxyacyl-CoA dehydrogenase trifunctional multienzyme complex subunit beta)
- Hsd17b10 (hydroxysteroid 17-beta dehydrogenase 10)
- Acadsb (acyl-CoA dehydrogenase short/branched chain)
- Ehhadh (enoyl-CoA hydratase and 3-hydroxyacyl CoA dehydrogenase)
- Acsm1 (acyl-CoA synthetase medium chain family member 1)
